# Vesicle trafficking > post-Golgi trafficking > coat protein recruiting > ARF-GTPase

Organism: Tarenaya hassleriana
Source: MapMan bin assignment (PLAZA 5.0)

Genes assigned to this bin (19):
THA.LOC104801313 THA.LOC104802137 THA.LOC104802401 THA.LOC104802915 THA.LOC104803604 THA.LOC104803864 THA.LOC104808582 THA.LOC104817446 THA.LOC104819243 THA.LOC104819426 THA.LOC104819559 THA.LOC104822152 THA.LOC104822393 THA.LOC104822804 THA.LOC104822969 THA.LOC104823647 THA.LOC104823947 THA.LOC104827219 THA.LOC104827693

Identifier: 22.3.2.1
Parent bin: Vesicle trafficking > post-Golgi trafficking > coat protein recruiting
